1,4-dihydroxy-2-naphthoate biosynthesis in Phocaeicola vulgatus CL09T03C04

Class: Quinol/quinone metabolism. Proteins placed by automatic annotation (unreviewed entries).

Sub-pathway: 1,4-dihydroxy-2-naphthoate from chorismate
Step 2 of 7: 2-succinyl-5-enolpyruvyl-6-hydroxy-3-cyclohexene-1-carboxylic-acid synthase (EC 2.2.1.9). Genes: menD (HMPREF1058_00632, I9UH54)
  isochorismate + 2-oxoglutarate + H(+) = 5-enolpyruvoyl-6-hydroxy-2-succinyl-cyclohex-3-ene-1-carboxylate + CO2 [RHEA:25593]
Step 6 of 7: 1,4-dihydroxy-2-naphthoyl-CoA synthase (EC 4.1.3.36). Genes: menB (HMPREF1058_00633, I9A3D8)
  2-succinylbenzoyl-CoA + H(+) = 1,4-dihydroxy-2-naphthoyl-CoA + H2O [RHEA:26562]
